Organism: Kushneria phyllosphaerae. Proteins placed by automatic annotation (unreviewed entries).

Sub-pathway: L-homocysteine from S-adenosyl-L-homocysteine
Step 1 of 1: adenosylhomocysteinase (EC 3.13.2.1). Genes: ahcY (KSP9073_00020, A0A2R8CGK6)
  S-adenosyl-L-homocysteine + H2O = L-homocysteine + adenosine [RHEA:21708]

Pathway: L-homocysteine biosynthesis (amino-acid biosynthesis) in Kushneria phyllosphaerae.
